# DNA damage response > homologous recombination repair (HR) > Smc5-Smc6 complex > NSE5-NSE6 subcomplex

Organism: Lupinus albus
Source: MapMan bin assignment (PLAZA 5.0)

DNA damage response > homologous recombination repair (HR) > Smc5-Smc6 complex > NSE5-NSE6 subcomplex > component NSE5 (1):
Lalb_Chr19g0136961

DNA damage response > homologous recombination repair (HR) > Smc5-Smc6 complex > NSE5-NSE6 subcomplex > component NSE6/SNI1 (1):
Lalb_Chr16g0384181

Identifier: 14.3.6.3
Parent bin: DNA damage response > homologous recombination repair (HR) > Smc5-Smc6 complex
Child terms with annotated genes: DNA damage response > homologous recombination repair (HR) > Smc5-Smc6 complex > NSE5-NSE6 subcomplex > component NSE5 (1); DNA damage response > homologous recombination repair (HR) > Smc5-Smc6 complex > NSE5-NSE6 subcomplex > component NSE6/SNI1 (1)
